UDP-alpha-D-glucuronate biosynthesis in Bradyrhizobium commune

Class: Nucleotide-sugar biosynthesis. Proteins placed by automatic annotation (unreviewed entries).

Sub-pathway: UDP-alpha-D-glucuronate from UDP-alpha-D-glucose
Step 1 of 1: UDP-glucose 6-dehydrogenase (EC 1.1.1.22). Genes: IC761_27645 (A0A7S9D330), IC761_03995 (A0A7S9D772)
  UDP-alpha-D-glucose + 2 NAD(+) + H2O = UDP-alpha-D-glucuronate + 2 NADH + 3 H(+) [RHEA:23596]
